Carbohydrate-active enzymes of one genome, by CAZy family (locus or protein name [GenBank protein]).
Glycoside Hydrolases (GH) in 103 proteins; GlycosylTransferases (GT) in 49 proteins; Polysaccharide Lyases (PL) in 5 proteins; Carbohydrate Esterases (CE) in 7 proteins; Carbohydrate-Binding Modules (CBM) in 16 proteins

GH1 (1): X12_000592 [CAD7376508.1]
GH2 (4): X12_003736 [CAD7385809.1]; X12_001252 [CAD7378548.1]; X12_001012 [CAD7377845.1]; X12_003149 [CAD7384117.1]
GH3 (7): X12_000157 [CAD7374581.1]; X12_000457 [CAD7375978.1]; X12_002989 [CAD7383643.1]; X12_003116 (NagZ) [CAD7384016.1]; X12_001974 [CAD7380670.1]; X12_003281 [CAD7384498.1]; X12_001251 [CAD7378545.1]
GH4 (1): X12_001246 [CAD7378530.1]
GH5 (5): X12_000030 [CAD7373969.1]; X12_000029 [CAD7373964.1]; X12_000028 [CAD7373959.1]; X12_004145 [CAD7387010.1]; X12_001977 [CAD7380679.1]
GH5+CBM2 (1): X12_003829 [CAD7386084.1]
GH8 (1): X12_000799 (BcsZ) [CAD7377214.1]
GH9 (1): X12_002696 [CAD7382786.1]
GH10 (2): X12_000146 [CAD7374526.1]; X12_000143 [CAD7374512.1]
GH12 (1): X12_000820 [CAD7377277.1]
GH13 (6): X12_004405 (TreS) [CAD7387705.1]; X12_002783 [CAD7383043.1]; X12_002778 [CAD7383028.1]; X12_003656 [CAD7385576.1]; X12_000837 [CAD7377325.1]; X12_004069 (TreY) [CAD7386789.1]
GH15 (2): X12_000269 [CAD7375148.1]; X12_001055 [CAD7377974.1]
GH18 (1): X12_001254 [CAD7378554.1]
GH19 (3): X12_002820 [CAD7383151.1]; X12_001137 [CAD7378213.1]; X12_002788 [CAD7383058.1]
GH20 (1): X12_001253 [CAD7378551.1]
GH23 (2): X12_003726 [CAD7385780.1]; X12_002629 [CAD7382587.1]
GH23+CBM50 (2): X12_002930 [CAD7383467.1]; X12_003414 [CAD7384884.1]
GH28 (2): X12_002573 [CAD7382423.1]; X12_003783 [CAD7385950.1]
GH29 (1): X12_001255 [CAD7378557.1]
GH29+CBMnc+CBMnc (1): X12_003151 [CAD7384123.1]
GH30 (1): X12_003291 [CAD7384528.1]
GH31 (1): X12_001952 [CAD7380606.1]
GH33 (1): X12_001221 [CAD7378457.1]
GH35 (4): X12_001951 [CAD7380603.1]; X12_002721 [CAD7382861.1]; X12_001243 [CAD7378521.1]; X12_001249 [CAD7378539.1]
GH37 (1): X12_003837 (TreA) [CAD7386108.1]
GH39 (1): X12_000291 [CAD7375252.1]
GH43 (1): X12_002714 [CAD7382840.1]
GH43+CBM91 (4): X12_000158 [CAD7374586.1]; X12_000200 [CAD7374802.1]; X12_003181 [CAD7384206.1]; X12_004390 [CAD7387691.1]
GH51 (1): X12_003166 [CAD7384164.1]
GH53 (2): X12_003148 [CAD7384114.1]; X12_003892 [CAD7386273.1]
GH67 (1): X12_000161 [CAD7374603.1]
GH73 (1): X12_002146 (FlgJ) [CAD7381182.1]
GH74 (1): X12_001949 [CAD7380597.1]
GH77 (1): X12_004070 [CAD7386792.1]
GH84 (1): X12_000392 [CAD7375738.1]
GH89 (1): X12_003735 [CAD7385806.1]
GH92 (4): X12_004512 [CAD7387811.1]; X12_003288 [CAD7384519.1]; X12_000857 [CAD7377386.1]; X12_001244 [CAD7378524.1]
GH94 (1): X12_000189 [CAD7374748.1]
GH95 (1): X12_001953 [CAD7380609.1]
GH97 (2): X12_001011 [CAD7377842.1]; X12_002781 [CAD7383037.1]
GH103 (2): X12_000102 [CAD7374334.1]; X12_003782 (MltB) [CAD7385947.1]
GH104 (1): X12_001611 [CAD7379607.1]
GH108 (1): X12_001746 [CAD7380002.1]
GH113 (1): X12_000793 [CAD7377196.1]
GH121 (1): X12_002715 [CAD7382843.1]
GH125 (1): X12_001245 [CAD7378527.1]
GH144 (1): X12_002514 [CAD7382252.1]
GH146 (2): X12_002710 [CAD7382829.1]; X12_002707 [CAD7382820.1]
GH186 (1): X12_000116 [CAD7374374.1]
GHnc (6): X12_004030 [CAD7386674.1]; X12_002351 [CAD7381782.1]; X12_002796 [CAD7383082.1]; X12_003984 [CAD7386538.1]; X12_003357 (MltG) [CAD7384723.1]; X12_003781 [CAD7385944.1]
GHnc+GH13 (1): X12_004406 [CAD7387706.1]
GT1 (2): X12_000405 [CAD7375790.1]; X12_002748 [CAD7382939.1]
GT2 (13): X12_000263 [CAD7375117.1]; X12_000614 [CAD7376596.1]; X12_001992 (PgaC) [CAD7380722.1]; X12_000789 [CAD7377183.1]; X12_000791 [CAD7377190.1]; X12_003825 (MdoH) [CAD7386072.1]; X12_001280 [CAD7378633.1]; X12_000797 (BcsA) [CAD7377208.1]; X12_000522 [CAD7376238.1]; X12_002750 [CAD7382945.1]; X12_000417 [CAD7375839.1]; X12_001870 [CAD7380372.1]; X12_003369 [CAD7384759.1]
GT2+GT2 (1): X12_002125 [CAD7381118.1]
GT2+GTnc (1): X12_001199 [CAD7378393.1]
GT4 (6): X12_001877 [CAD7380394.1]; X12_003440 [CAD7384937.1]; X12_003129 [CAD7384056.1]; X12_001876 [CAD7380390.1]; X12_000859 [CAD7377392.1]; X12_002761 [CAD7382978.1]
GT5 (1): X12_004073 (GlgA) [CAD7386801.1]
GT9 (1): X12_003406 [CAD7384863.1]
GT19 (1): X12_003032 (LpxB) [CAD7383768.1]
GT20 (1): X12_001054 (OtsA) [CAD7377971.1]
GT25 (1): X12_004335 [CAD7387576.1]
GT26 (1): X12_002756 [CAD7382963.1]
GT28 (1): X12_003675 (MurG) [CAD7385633.1]
GT30 (1): X12_000862 (WaaA) [CAD7377401.1]
GT32 (1): X12_002691 [CAD7382771.1]
GT41 (1): X12_003534 [CAD7385207.1]
GT51 (4): X12_000943 [CAD7377644.1]; X12_001279 (MtgA) [CAD7378630.1]; X12_001200 (MrcB) [CAD7378396.1]; X12_003338 (PbpC) [CAD7384669.1]
GT70 (1): X12_002758 [CAD7382969.1]
GT84+GH189+GH94 (1): X12_000041 [CAD7374028.1]
GT94 (1): X12_002760 [CAD7382975.1]
GT119 (2): X12_003784 (RodA) [CAD7385953.1]; X12_003676 (FtsW) [CAD7385636.1]
GT121 (2): X12_000521 [CAD7376234.1]; X12_000860 [CAD7377395.1]
GT138 (1): X12_000826 [CAD7377295.1]
GTnc (3): X12_000784 [CAD7377168.1]; X12_002233 [CAD7381437.1]; X12_003707 [CAD7385725.1]
PL1 (2): X12_001322 [CAD7378757.1]; X12_002571 [CAD7382420.1]
PL3 (1): X12_004006 [CAD7386604.1]
PL6 (1): X12_003275 [CAD7384480.1]
PL17 (1): X12_003276 [CAD7384483.1]
CE4 (1): X12_004216 (PuuE) [CAD7387224.1]
CE4+GH153 (1): X12_001993 (PgaB) [CAD7380725.1]
CE9 (1): X12_003729 (NagA) [CAD7385788.1]
CE11 (1): X12_003669 [CAD7385615.1]
CE12 (1): X12_004385 [CAD7387686.1]
CE20 (2): X12_000160 [CAD7374598.1]; X12_001950 [CAD7380600.1]
CBM48+GH13 (5): X12_004404 (GlgB) [CAD7387704.1]; X12_004071 (TreZ) [CAD7386795.1]; X12_004072 [CAD7386798.1]; X12_001028 (GlgX) [CAD7377893.1]; X12_004067 (GlgX) [CAD7386783.1]
CBM50 (3): X12_001906 [CAD7380477.1]; X12_000482 [CAD7376074.1]; X12_000516 [CAD7376214.1]

Name of this entry: Xanthomonas arboricola isolate Xanthomonas sp. CPBF 554.